A KEGG organism pathway
Organism: Agrilutibacter terrestris (Prokaryotes > Bacteria > other Gammaproteobacteria > Agrilutibacter)
Genes are placed on KEGG's reference pathway by orthology. The organism may not use every step.

[Reaction sequence 1]
(1) 5-Phospho-alpha-D-ribose 1-diphosphate <=> 1-(5-Phospho-D-ribosyl)-ATP. 1-(5-Phospho-D-ribosyl)-ATP + Diphosphate <=> ATP + 5-Phospho-alpha-D-ribose 1-diphosphate (R01071, EC 2.4.2.17). Catalysed by ATP phosphoribosyltransferase: H8B22_13515.
(2) 1-(5-Phospho-D-ribosyl)-ATP => Phosphoribosyl-AMP. 1-(5-Phospho-D-ribosyl)-ATP + H2O <=> Phosphoribosyl-AMP + Diphosphate (R04035, EC 3.6.1.31). Catalysed by phosphoribosyl-AMP cyclohydrolase / phosphoribosyl-ATP pyrophosphohydrolase: H8B22_13550.
(3) Phosphoribosyl-AMP => 5-(5-Phospho-D-ribosylaminoformimino)-1-(5-phosphoribosyl)-imidazole-4-carboxamide. Phosphoribosyl-AMP + H2O <=> 5-(5-Phospho-D-ribosylaminoformimino)-1-(5-phosphoribosyl)-imidazole-4-carboxamide (R04037, EC 3.5.4.19). Catalysed by phosphoribosyl-AMP cyclohydrolase / phosphoribosyl-ATP pyrophosphohydrolase: H8B22_13550.
(4) 5-(5-Phospho-D-ribosylaminoformimino)-1-(5-phosphoribosyl)-imidazole-4-carboxamide <=> N-(5'-Phospho-D-1'-ribulosylformimino)-5-amino-1-(5''-phospho-D-ribosyl)-4-imidazolecarboxamide (R04640, EC 5.3.1.16). Catalysed by phosphoribosylformimino-5-aminoimidazole carboxamide ribotide isomerase: hisA (H8B22_13540).
(5) N-(5'-Phospho-D-1'-ribulosylformimino)-5-amino-1-(5''-phospho-D-ribosyl)-4-imidazolecarboxamide => D-erythro-1-(Imidazol-4-yl)glycerol 3-phosphate. N-(5'-Phospho-D-1'-ribulosylformimino)-5-amino-1-(5''-phospho-D-ribosyl)-4-imidazolecarboxamide + L-Glutamine <=> D-erythro-1-(Imidazol-4-yl)glycerol 3-phosphate + 1-(5'-Phosphoribosyl)-5-amino-4-imidazolecarboxamide + L-Glutamate (R04558, EC 4.3.2.10). Catalysed by imidazole glycerol-phosphate synthase subunit HisF: hisF (H8B22_13545); imidazole glycerol-phosphate synthase subunit HisH: hisH (H8B22_13535).
(6) D-erythro-1-(Imidazol-4-yl)glycerol 3-phosphate => 3-(Imidazol-4-yl)-2-oxopropyl phosphate. D-erythro-1-(Imidazol-4-yl)glycerol 3-phosphate <=> 3-(Imidazol-4-yl)-2-oxopropyl phosphate + H2O (R03457, EC 4.2.1.19). Catalysed by imidazoleglycerol-phosphate dehydratase / histidinol-phosphatase: hisB (H8B22_13530).
(7) 3-(Imidazol-4-yl)-2-oxopropyl phosphate <=> L-Histidinol phosphate. L-Histidinol phosphate + 2-Oxoglutarate <=> 3-(Imidazol-4-yl)-2-oxopropyl phosphate + L-Glutamate (R03243, EC 2.6.1.9). Catalysed by histidinol-phosphate aminotransferase: H8B22_13525, H8B22_14305.
(8) L-Histidinol phosphate => L-Histidinol. L-Histidinol phosphate + H2O <=> L-Histidinol + Orthophosphate (R03013, EC 3.1.3.15). Catalysed by imidazoleglycerol-phosphate dehydratase / histidinol-phosphatase: hisB.
(9) L-Histidinol => L-Histidinal. L-Histidinol + NAD+ <=> L-Histidinal + NADH + H+ (R03012, EC 1.1.1.23). Catalysed by histidinol dehydrogenase: hisD (H8B22_13520).
(10) L-Histidinal => L-Histidine. L-Histidinal + H2O + NAD+ <=> L-Histidine + NADH + H+ (R01163, EC 1.1.1.23). Catalysed by histidinol dehydrogenase: hisD.

[Reaction sequence 2]
(1) L-Histidine => Urocanate. L-Histidine <=> Urocanate + Ammonia (R01168, EC 4.3.1.3). Catalysed by histidine ammonia-lyase: H8B22_13500.
(2) Urocanate => 4-Imidazolone-5-propanoate. 4-Imidazolone-5-propanoate <=> Urocanate + H2O (R02914, EC 4.2.1.49). Catalysed by urocanate hydratase: hutU (H8B22_10805).
(3) 4-Imidazolone-5-propanoate => N-Formimino-L-glutamate. 4-Imidazolone-5-propanoate + H2O <=> N-Formimino-L-glutamate (R02288, EC 3.5.2.7). Catalysed by imidazolonepropionase: H8B22_10765.
(4) N-Formimino-L-glutamate => N-Formyl-L-glutamate. N-Formimino-L-glutamate + H2O <=> N-Formyl-L-glutamate + Ammonia (R02286, EC 3.5.3.13). Catalysed by formimidoylglutamate deiminase: H8B22_10770.
(5) N-Formyl-L-glutamate => L-Glutamate. N-Formyl-L-glutamate + H2O <=> Formate + L-Glutamate (R00525, EC 3.5.1.68). Catalysed by N-formylglutamate deformylase: hutG (H8B22_11055).

[Further reactions]
- L-Glutamate + L-Cysteine => gamma-L-Glutamyl-L-cysteine. ATP + L-Glutamate + L-Cysteine <=> ADP + Orthophosphate + gamma-L-Glutamyl-L-cysteine (R00894, EC 6.3.2.2). Catalysed by glutamate---cysteine ligase: H8B22_06120.
- N-Methylhistamine => Methylimidazole acetaldehyde. N-Methylhistamine + H2O + Oxygen <=> Methylimidazole acetaldehyde + Ammonia + Hydrogen peroxide (R04674, EC 1.4.3.4). Catalysed by monoamine oxidase: H8B22_04985.

[Compounds on the reference map, across all species]
L-Glutamate; 2-Oxoglutarate; L-Aspartate; L-Cysteine; 5-Phospho-alpha-D-ribose 1-diphosphate; L-Histidine; Carnosine; Histamine; N-Formimino-L-glutamate; gamma-L-Glutamyl-L-cysteine; Urocanate; L-Histidinol; N-Formyl-L-aspartate; N-Formyl-L-glutamate; L-Histidinol phosphate; N(pi)-Methyl-L-histidine; beta-Alanyl-N(pi)-methyl-L-histidine; 3-(Imidazol-4-yl)-2-oxopropyl phosphate; L-Histidinal; 1-(5-Phospho-D-ribosyl)-ATP; Phosphoribosyl-AMP; Imidazole-4-acetate; Imidazol-5-yl-pyruvate; N-Formimino-L-aspartate; 4-Imidazolone-5-propanoate; 1-(5-Phosphoribosyl)imidazole-4-acetate; D-erythro-1-(Imidazol-4-yl)glycerol 3-phosphate; 1-(5'-Phosphoribosyl)-5-amino-4-imidazolecarboxamide; 5-(5-Phospho-D-ribosylaminoformimino)-1-(5-phosphoribosyl)-imidazole-4-carboxamide; N-(5'-Phospho-D-1'-ribulosylformimino)-5-amino-1-(5''-phospho-D-ribosyl)-4-imidazolecarboxamide; N-Methylhistamine; Imidazole-4-acetaldehyde; (1-Ribosylimidazole)-4-acetate; 4-Imidazolone-5-acetate; 4-(beta-Acetylaminoethyl)imidazole; Hydantoin-5-propionate; Imidazole lactate; Ergothioneine; Thiourocanic acid; 4-Oxoglutaramate; Hercynine; Methylimidazole acetaldehyde; Methylimidazoleacetic acid; N-Carbamyl-L-glutamate; Isoglutamine; Formylisoglutamine; Dihydrourocanate; S-(Hercyn-2-yl)-L-cysteine S-oxide; gamma-L-Glutamyl-S-(hercyn-2-yl)-L-cysteine S-oxide

Name of this pathway: Histidine metabolism - Agrilutibacter terrestris
KEGG pathway lsx00340
Class: Metabolism > Amino acid metabolism

[Modules complete in this genome]
- Histidine biosynthesis, PRPP => histidine (M00026)
- Histidine degradation, histidine => N-formiminoglutamate => glutamate (M00045)

[Related pathways]
- Pentose phosphate pathway; Purine metabolism; Alanine, aspartate and glutamate metabolism
